Glycerolipid metabolism - Candidatus Lokiarchaeum sp. GC14_75
KEGG pathway loki00561
Organism: Candidatus Lokiarchaeum sp. GC14_75 (Prokaryotes > Archaea > Promethearchaeota > Lokiarchaeum)
The steps and any description are KEGG's general ones. This genome's genes are matched to them by orthology.
Class: Metabolism > Lipid metabolism

Reactions
- 1-Acyl-sn-glycerol 3-phosphate => Phosphatidate. Phosphatidate + CoA <=> 1-Acyl-sn-glycerol 3-phosphate + Acyl-CoA (R02241, EC 2.3.1.51). Catalysed by 1-acyl-sn-glycerol-3-phosphate acyltransferase: plsC_1 (Lokiarch_08780), Lokiarch_21750.
- UDP-glucose => UDP-6-sulfoquinovose. UDP-glucose + Sulfite <=> UDP-6-sulfoquinovose + H2O (R05775, EC 3.13.1.1). Catalysed by UDP-sulfoquinovose synthase: fcl (Lokiarch_16040).
- Glycerol => sn-Glycerol 3-phosphate. ATP + Glycerol <=> ADP + sn-Glycerol 3-phosphate (R00847, EC 2.7.1.30). Catalysed by glycerol kinase: glpK_1 (Lokiarch_20740), glpK_2 (Lokiarch_47540).
- Acyl phosphate + sn-Glycerol 3-phosphate => 1-Acyl-sn-glycerol 3-phosphate. Acyl phosphate + sn-Glycerol 3-phosphate <=> 1-Acyl-sn-glycerol 3-phosphate + Orthophosphate (R12241, EC 2.3.1.275). Catalysed by acyl phosphate:glycerol-3-phosphate acyltransferase: plsY (Lokiarch_28200).
- 1,2-Diacyl-sn-glycerol => Phosphatidate. ATP + 1,2-Diacyl-sn-glycerol <=> ADP + Phosphatidate (R02240, EC 2.7.1.107). Catalysed by diacylglycerol kinase (ATP): dagK (Lokiarch_22060).
- D-Glycerate => 2-Phospho-D-glycerate. D-Glycerate + ATP <=> 2-Phospho-D-glycerate + ADP (R08572, EC 2.7.1.165). Catalysed by glycerate 2-kinase: gck (Lokiarch_37940).
